Organism: Hordeum vulgare
Source: MapMan bin assignment (PLAZA 5.0)

Genes assigned to this bin (1):
- Horvu_MOREX_4H01G179100

MapMan bin: Lipid metabolism > phytosterol biosynthesis > phytosterol C4-demethylation complex > methylsterol monooxygenase component SMO2
Identifier: 5.5.2.2
Parent bin: Lipid metabolism > phytosterol biosynthesis > phytosterol C4-demethylation complex
